Organism: Mixta gaviniae DSM 22758, genome GCF_002953195.1 (Gammaproteobacteria); 6 of 6 orthologous groups of one pathway present.

- GdhA, Glutamate dehydrogenase (COG0334; EC 1.4.1.2;EC 1.4.1.4): C2E15_RS09000 (WP_104957065.1, 424 aa)
- GlnA, Glutamine synthetase (COG0174; EC 6.3.1.2): C2E15_RS13340 (WP_104957799.1, 471 aa), C2E15_RS21010 (WP_104958998.1, 469 aa)
- GltB1, Glutamate synthase domain 1 (COG0067; EC 1.4.1.13): C2E15_RS02540 (WP_104955993.1, 1489 aa)
- GltB2, Glutamate synthase domain 2 (COG0069; EC 1.4.1.13): C2E15_RS02540 (WP_104955993.1, 1489 aa)
- GltB3, Glutamate synthase domain 3 (COG0070; EC 1.4.1.13): C2E15_RS02540 (WP_104955993.1, 1489 aa)
- GltD, NADPH-dependent glutamate synthase small chain (COG0493; EC 1.4.1.13): C2E15_RS02535 (WP_104955992.1, 472 aa), C2E15_RS18270 (WP_104958632.1, 671 aa)

Pathway or system: Glutamine biosynthesis.
